Organism: Caldisphaera lagunensis DSM 15908. Proteins placed by automatic annotation (unreviewed entries).

Sub-pathway: L-tryptophan from chorismate
Step 1 of 5: anthranilate synthase (EC 4.1.3.27). Genes: Calag_0101 (L0A8Z0)
  chorismate + L-glutamine = anthranilate + pyruvate + L-glutamate + H(+) [RHEA:21732]
Step 2 of 5: anthranilate phosphoribosyltransferase (EC 2.4.2.18). Genes: trpD (Calag_0103, L0A7T4)
  N-(5-phospho-beta-D-ribosyl)anthranilate + diphosphate = 5-phospho-alpha-D-ribose 1-diphosphate + anthranilate [RHEA:11768]
Step 3 of 5: phosphoribosylanthranilate isomerase (EC 5.3.1.24). Genes: trpF (Calag_0102, L0AA12)
  N-(5-phospho-beta-D-ribosyl)anthranilate = 1-(2-carboxyphenylamino)-1-deoxy-D-ribulose 5-phosphate [RHEA:21540]
Step 4 of 5: indole-3-glycerol-phosphate synthase (EC 4.1.1.48). Genes: trpC (Calag_0099, L0A9R4)
  1-(2-carboxyphenylamino)-1-deoxy-D-ribulose 5-phosphate + H(+) = (1S,2R)-1-C-(indol-3-yl)glycerol 3-phosphate + CO2 + H2O [RHEA:23476]
Step 5 of 5: tryptophan synthase (EC 4.2.1.20). Genes: trpB (Calag_0105, L0A7P9), Calag_0104 (L0A9S0), trpB (Calag_0676, L0ABK0)
  (1S,2R)-1-C-(indol-3-yl)glycerol 3-phosphate + L-serine = D-glyceraldehyde 3-phosphate + L-tryptophan + H2O [RHEA:10532]

Pathway: L-tryptophan biosynthesis (amino-acid biosynthesis) in Caldisphaera lagunensis DSM 15908.
